One subsystem of EMBL GEMs Allofrancisella guangzhouensis 08HL01032, a genome-scale metabolic model of Allofrancisella guangzhouensis 08HL01032: 8 reactions and 4 genes.
The model file names no subsystems; reactions are grouped by the subsystem or pathway that their identifiers have in BiGG, VMH, KEGG or MetaCyc, so a group may be only a fragment of its pathway.

1. Dihydrofolate reductase
   7,8-Dihydrofolate + NADP+ <=> NADPH + Folate  (cytosol)
   Genes: WP_052251861.1

2. Formate-tetrahydrofolate ligase, EC 6.3.4.3
   ATP + Formate + 5,6,7,8-Tetrahydrofolate => 10-Formyltetrahydrofolate + ADP + Phosphate  (cytosol)
   Genes: WP_039122880.1

3. Methenyltetrahydrofolate cyclohydrolase, EC 3.5.4.9
   H2O + 5,10-Methenyltetrahydrofolate <=> 10-Formyltetrahydrofolate + H+  (cytosol)
   Genes: WP_039122880.1

4. Glycolaldehyde dehydrogenase, EC 1.2.1.21
   Glycolaldehyde + H2O + NAD+ => Glycolate + 2 H+ + NADH  (cytosol)

5. Methylenetetrahydrofolate dehydrogenase (NADP), EC 1.5.1.5
   5,10-Methylenetetrahydrofolate + NADP+ <=> 5,10-Methenyltetrahydrofolate + NADPH  (cytosol)
   Genes: WP_039122880.1

6. Tetrahydrofolate aminomethyltransferase, EC 2.1.2.10
   H2O + 5,10-Methenyltetrahydrofolate => 5-Formyltetrahydrofolate + H+  (cytosol)
   Genes: WP_039124513.1

7. Aminomethyltransferase, EC 2.1.2.10
   5-Formyltetrahydrofolate + H+ => H2O + 5,10-Methenyltetrahydrofolate  (cytosol)
   Genes: WP_039124593.1

8. Methylenetetrahydrofolate dehydrogenase  NAD, EC 1.5.1.15
   5,10-Methylenetetrahydrofolate + NAD+ => 5,10-Methenyltetrahydrofolate + NADH  (cytosol)
   Genes: WP_039122880.1

Genes: WP_052251861.1, WP_039124593.1, WP_039122880.1, WP_039124513.1

Subsystem: Folate Metabolism